Fructose and mannose metabolism in Lachnospiraceae nov ERR1203972
Subsystem of AGORA2 Lachnospiraceae nov ERR1203972, a genome-scale metabolic model of Lachnospiraceae nov ERR1203972, version 2.01. It holds 3 reactions and 3 genes.
Reactions are grouped by the subsystem they have in other AGORA2 strains.

- D-Fructose 1-phosphate ⇌ Dihydroxyacetone phosphate + D-Glyceraldehyde in the cytoplasm. D-Fructose 1-Phosphate D-Glyceraldehyde-3-Phosphate-Lyase (EC 4.1.2.13), encoded by ERR1203972.contigs.RAST.CDS.51.
- ATP + D-Fructose → ADP + D-Fructose 6-phosphate + H+ in the cytoplasm. Hexokinase (D-Fructose:ATP) (EC 2.7.1.1, 2.7.1.4), encoded by ERR1203972.contigs.RAST.CDS.2480.
- D-Mannose 6-phosphate ⇌ D-Fructose 6-phosphate in the cytoplasm. Mannose-6-Phosphate Isomerase (EC 5.3.1.8), encoded by ERR1203972.contigs.RAST.CDS.2089.